Pentose phosphate pathway in Thermobacillus composti KWC4

Class: Carbohydrate degradation. Proteins placed by automatic annotation (unreviewed entries).

Sub-pathway: D-glyceraldehyde 3-phosphate and beta-D-fructose 6-phosphate from D-ribose 5-phosphate and D-xylulose 5-phosphate (non-oxidative stage)
Step 2 of 3: transaldolase (EC 2.2.1.2). Genes: tal (Theco_0386, L0EAD7)
  D-sedoheptulose 7-phosphate + D-glyceraldehyde 3-phosphate = D-erythrose 4-phosphate + beta-D-fructose 6-phosphate [RHEA:17053]

Sub-pathway: D-ribulose 5-phosphate from D-glucose 6-phosphate (oxidative stage)
Step 1 of 3: glucose-6-phosphate dehydrogenase (NADP(+)) (EC 1.1.1.49); glucose-6-phosphate dehydrogenase [NAD(P)(+)] (EC 1.1.1.363). Genes: zwf (Theco_0654, L0E9A8), zwf (Theco_0388, L0EA91)
  D-glucose 6-phosphate + NADP(+) = 6-phospho-D-glucono-1,5-lactone + NADPH + H(+) [RHEA:15841]
Step 3 of 3: phosphogluconate dehydrogenase (NADP(+)-dependent, decarboxylating) (EC 1.1.1.44). Genes: Theco_2233 (L0EFA6)
  6-phospho-D-gluconate + NADP(+) = D-ribulose 5-phosphate + CO2 + NADPH [RHEA:10116]
